L-methionine biosynthesis via de novo pathway in Mycobacterium riyadhense

Class: Amino-acid biosynthesis. Proteins placed by automatic annotation (unreviewed entries).

Sub-pathway: L-homocysteine from O-succinyl-L-homoserine
Step 1 of 1. Genes: metZ (AWC22_23450, A0A1X2CEH2)
  O-succinyl-L-homoserine + hydrogen sulfide = L-homocysteine + succinate [RHEA:27826]

Sub-pathway: L-homoserine from L-aspartate
Step 1 of 3: aspartate kinase (EC 2.7.2.4). Genes: AWC22_10200 (A0A1X2DFS7)
  L-aspartate + ATP = 4-phospho-L-aspartate + ADP [RHEA:23776]
Step 2 of 3: aspartate-semialdehyde dehydrogenase (EC 1.2.1.11). Genes: asd (AWC22_10205, A0A1X2DFM2)
  L-aspartate 4-semialdehyde + phosphate + NADP(+) = 4-phospho-L-aspartate + NADPH + H(+) [RHEA:24284]
Step 3 of 3: homoserine dehydrogenase (EC 1.1.1.3). Genes: AWC22_00520 (A0A1X2BIR6)
  L-homoserine + NAD(+) = L-aspartate 4-semialdehyde + NADH + H(+) [RHEA:15757]
  L-homoserine + NADP(+) = L-aspartate 4-semialdehyde + NADPH + H(+) [RHEA:15761]

Sub-pathway: L-methionine from L-homocysteine (MetE route)
Step 1 of 1: 5-methyltetrahydropteroyltriglutamate--homocysteine S-methyltransferase (EC 2.1.1.14). Genes: metE (AWC22_20545, A0A1X2CQ41)
  5-methyltetrahydropteroyltri-L-glutamate + L-homocysteine = tetrahydropteroyltri-L-glutamate + L-methionine [RHEA:21196]

Sub-pathway: L-methionine from L-homocysteine (MetH route)
Step 1 of 1: methionine synthase (EC 2.1.1.13). Genes: AWC22_24425 (A0A1X2C9N4)
  (6S)-5-methyl-5,6,7,8-tetrahydrofolate + L-homocysteine = (6S)-5,6,7,8-tetrahydrofolate + L-methionine [RHEA:11172]

Sub-pathway: O-acetyl-L-homoserine from L-homoserine
Step 1 of 1: homoserine O-acetyltransferase (EC 2.3.1.31). Genes: metXA (AWC22_21010, A0A1X2CM62)
  L-homoserine + acetyl-CoA = O-acetyl-L-homoserine + CoA [RHEA:13701]
